(R)-pantothenate biosynthesis in Croceibacterium atlanticum

Class: Cofactor biosynthesis. Proteins placed by automatic annotation (unreviewed entries).

Sub-pathway: (R)-pantoate from 3-methyl-2-oxobutanoate
Step 1 of 2: 3-methyl-2-oxobutanoate hydroxymethyltransferase (EC 2.1.2.11). Genes: panB (WYH_00374, A0A0F7KRR0)
  (6R)-5,10-methylene-5,6,7,8-tetrahydrofolate + 3-methyl-2-oxobutanoate + H2O = 2-dehydropantoate + (6S)-5,6,7,8-tetrahydrofolate [RHEA:11824]
Step 2 of 2: 2-dehydropantoate 2-reductase (EC 1.1.1.169). Genes: panE (WYH_01140, A0A0F7KSS0)
  (R)-pantoate + NADP(+) = 2-dehydropantoate + NADPH + H(+) [RHEA:16233]

Sub-pathway: (R)-pantothenate from (R)-pantoate and beta-alanine
Step 1 of 1: pantoate--beta-alanine ligase (AMP-forming) (EC 6.3.2.1). Genes: panC (WYH_02403, A0A0F7KSP8)
  (R)-pantoate + beta-alanine + ATP = (R)-pantothenate + AMP + diphosphate + H(+) [RHEA:10912]
